A KEGG organism pathway
Organism: Spirosoma endbachense (Prokaryotes > Bacteria > Bacteroidota > Spirosoma)
Derived from the reference map by orthology, which does not show that the pathway is active here.

Genes:
- mfd (GJR95_10790): transcription-repair coupling factor [K03723; EC 5.6.2.4]
- uvrA (GJR95_09060): excinuclease ABC subunit UvrA [K03701]
- uvrA (GJR95_30380): excinuclease ABC subunit A [K03701]
- uvrB (GJR95_09550): excinuclease ABC subunit UvrB [K03702]
- GJR95_21520: excinuclease ABC subunit C [K03703]
- GJR95_25770: AAA family ATPase [K03657; EC 5.6.2.4]
- polA (GJR95_39205): DNA polymerase I [K02335; EC 2.7.7.7]
- ligA (GJR95_40430): NAD-dependent DNA ligase LigA [K01972; EC 6.5.1.2]

Name of this pathway: Nucleotide excision repair - Spirosoma endbachense
KEGG pathway senf03420
Class: Genetic Information Processing > Replication and repair

Nucleotide excision repair (NER) is a mechanism to recognize and repair bulky DNA damage caused by compounds, environmental carcinogens, and exposure to UV-light. In humans hereditary defects in the NER pathway are linked to at least three diseases: xeroderma pigmentosum (XP), Cockayne syndrome (CS), and trichothiodystrophy (TTD). The repair of damaged DNA involves at least 30 polypeptides within two different sub-pathways of NER known as transcription-coupled repair (TCR-NER) and global genome repair (GGR-NER). TCR refers to the expedited repair of lesions located in the actively transcribed strand of genes by RNA polymerase II (RNAP II). In GGR-NER the first step of damage recognition involves XPC-hHR23B complex together with XPE complex (in prokaryotes, uvrAB complex). The following steps of GGR-NER and TCR-NER are similar.
